A KEGG organism pathway
Organism: Streptococcus hillyeri (Prokaryotes > Bacteria > Bacilli > Streptococcus)
Projected from a reference pathway through KEGG orthologs, so not all of it need apply to this organism.
Only part of this genome's gene assignments is listed here.

Reactions
D-Glucose 1-phosphate => UDP-glucose. UTP + D-Glucose 1-phosphate <=> Diphosphate + UDP-glucose (R00289, EC 2.7.7.9). Catalysed by UTP--glucose-1-phosphate uridylyltransferase: galU (AB6M99_09485).
Starch => D-Glucose 1-phosphate. Starch + Orthophosphate <=> Amylose + D-Glucose 1-phosphate (R02111, EC 2.4.1.1). Catalysed by 4-alpha-glucanotransferase: malQ (AB6M99_07535).
D-Glucose => D-Glucose 6-phosphate. ATP + D-Glucose <=> ADP + D-Glucose 6-phosphate (R00299, EC 2.7.1.2). Catalysed by glucokinase: AB6M99_06835.
Maltose => D-Glucose + Amylose. Amylose + n D-Glucose <=> n Maltose (R05196, EC 2.4.1.25). Catalysed by 4-alpha-glucanotransferase: malQ.
D-Fructose => D-Fructose 6-phosphate. ATP + D-Fructose <=> ADP + D-Fructose 6-phosphate (R00760, EC 2.7.1.4). Catalysed by fructokinase: scrK (AB6M99_02415).

The pathway described above: Starch and sucrose metabolism - Streptococcus hillyeri
KEGG pathway shil00500
Class: Metabolism > Carbohydrate metabolism

Modules complete in this genome
Glycogen biosynthesis, glucose-1P => glycogen/starch (M00854)
